# amino acid metabolism > synthesis > glutamate family > arginine

Organism: Eucalyptus grandis
Source: MapMan bin assignment (MapMan 3, Phytozome 201)

Genes assigned to this bin (1):
- arginine

Identifier: 13.1.2.3.1002
Parent bin: amino acid metabolism > synthesis > glutamate family > arginine
